# Amino acid metabolism > biosynthesis > shikimate family > tryptophan > tryptophan synthase heterodimer

Organism: Elaeis guineensis
Source: MapMan bin assignment (PLAZA 5.0)

Amino acid metabolism > biosynthesis > shikimate family > tryptophan > tryptophan synthase heterodimer > subunit alpha (3):
- p5.00_sc00127_p0067
- p5.00_sc00072_p0034
- p5.00_sc00072_p0033

Amino acid metabolism > biosynthesis > shikimate family > tryptophan > tryptophan synthase heterodimer > subunit beta (2):
p5.00_sc00038_p0121, p5.00_sc00009_p0142

Identifier: 4.1.5.3.5
Parent bin: Amino acid metabolism > biosynthesis > shikimate family > tryptophan
Child terms with annotated genes: Amino acid metabolism > biosynthesis > shikimate family > tryptophan > tryptophan synthase heterodimer > subunit alpha (3); Amino acid metabolism > biosynthesis > shikimate family > tryptophan > tryptophan synthase heterodimer > subunit beta (2)
